# Alanine, aspartate and glutamate metabolism - Brevundimonas fontaquae
KEGG pathway bfq00250
Organism: Brevundimonas fontaquae (Prokaryotes > Bacteria > Alphaproteobacteria > Brevundimonas)
Projected from a reference pathway through KEGG orthologs, so not all of it need apply to this organism.
Only part of this genome's gene assignments is listed here.
Class: Metabolism > Amino acid metabolism

Reactions
L-Glutamate <=> Ammonia + 2-Oxoglutarate. L-Glutamate + NADP+ + H2O <=> 2-Oxoglutarate + Ammonia + NADPH + H+ (R00248, EC 1.4.1.13). Catalysed by glutamate synthase (NADPH) large chain: gltB (JX001_15535).
L-Glutamine + 2-Oxoglutarate => L-Glutamate. 2 L-Glutamate + NADP+ <=> L-Glutamine + 2-Oxoglutarate + NADPH + H+ (R00114, EC 1.4.1.13). Catalysed by glutamate synthase (NADPH) large chain: gltB.
L-Glutamate => L-Glutamine. ATP + L-Glutamate + Ammonia <=> ADP + Orthophosphate + L-Glutamine (R00253, EC 6.3.1.2). Catalysed by glutamine synthetase: glnA (JX001_10250).
L-Glutamine => Ammonia + L-Glutamate. L-Glutamine + H2O <=> L-Glutamate + Ammonia (R00256, EC 3.5.1.2, 6.3.5.5). Catalysed by carbamoyl-phosphate synthase large subunit: carB (JX001_06185); carbamoyl-phosphate synthase small subunit: carA (JX001_15490); phosphoribosylformylglycinamidine synthase subunit PurQ / glutaminase: purQ (JX001_06330).
L-Glutamine => Carbamoyl phosphate. 2 ATP + L-Glutamine + HCO3- + H2O <=> 2 ADP + Orthophosphate + L-Glutamate + Carbamoyl phosphate (R00575, EC 6.3.5.5). Catalysed by carbamoyl-phosphate synthase large subunit: carB; carbamoyl-phosphate synthase small subunit: carA.
L-Glutamine => D-Glucosamine 6-phosphate. L-Glutamine + D-Fructose 6-phosphate <=> L-Glutamate + D-Glucosamine 6-phosphate (R00768, EC 2.6.1.16). Catalysed by glutamine---fructose-6-phosphate transaminase (isomerizing): glmS (JX001_02380).
L-Asparagine => L-Aspartate. L-Asparagine + H2O <=> L-Aspartate + Ammonia (R00485, EC 3.5.1.1). Catalysed by L-asparaginase / beta-aspartyl-peptidase: JX001_04610.
L-Aspartate <=> L-Asparagine. ATP + L-Aspartate + L-Glutamine + H2O <=> AMP + Diphosphate + L-Asparagine + L-Glutamate (R00578, EC 6.3.5.4). Catalysed by asparagine synthase (glutamine-hydrolysing): JX001_10215.
N-(L-Arginino)succinate => Fumarate. N-(L-Arginino)succinate <=> Fumarate + L-Arginine (R01086, EC 4.3.2.1). Catalysed by argininosuccinate lyase: argH (JX001_03640).
